Transport, Outer Membrane Porin in Moraxella osloensis CCUG 350
Subsystem of EMBL GEMs Moraxella osloensis CCUG 350, a genome-scale metabolic model of Moraxella osloensis CCUG 350. It holds 68 reactions and 2 genes.
The model file names no subsystems; reactions are grouped by the subsystem or pathway that their identifiers have in BiGG, VMH, KEGG or MetaCyc, so a group may be only a fragment of its pathway.

reaction | equation | compartment | EC | gene rule | PMID
23CAMPtex: 23cAMP transport via diffusion (extracellular to periplasm) | 2',3'-Cyclic AMP [extracellular space] <-> 2',3'-Cyclic AMP [periplasm] | several | - | - | -
23CCMPtex: 23cCMP transport via diffusion (extracellular to periplasm) | 2',3'-Cyclic CMP [extracellular space] <-> 2',3'-Cyclic CMP [periplasm] | several | - | - | -
23CGMPtex: 23cGMP transport via diffusion (extracellular to periplasm) | 2',3'-Cyclic GMP [extracellular space] <-> 2',3'-Cyclic GMP [periplasm] | several | - | - | -
23CUMPtex: 23cUMP transport via diffusion (extracellular to periplasm) | 2',3'-Cyclic UMP [extracellular space] <-> 2',3'-Cyclic UMP [periplasm] | several | - | - | -
3HPPtex: 3-hydroxypropionate transport via diffusion (extracellular to periplasm) | 3-Hydroxypropanoate [extracellular space] <-> 3-Hydroxypropanoate [periplasm] | several | - | - | -
ACtex: Acetate transport via diffusion (extracellular to periplasm) | Acetate [extracellular space] <-> Acetate [periplasm] | several | - | AXE82_RS08360 | -
ADEtex: Adenine transport via diffusion (extracellular to periplasm) | Adenine [extracellular space] <-> Adenine [periplasm] | several | - | - | -
ALLTNtex: Allantoin transport via diffusion (extracellular to periplasm) | Allantoin [extracellular space] <-> Allantoin [periplasm] | several | - | - | -
ARGtex: L-arginine transport via diffusion (extracellular to periplasm) | L-Arginine [extracellular space] <-> L-Arginine [periplasm] | several | - | - | -
ASO3tex: Arsenite transport via diffusion (extracellular to periplasm) | Arsenite [extracellular space] <-> Arsenite [periplasm] | several | - | - | -
ASPtex: L-aspartate transport via diffusion (extracellular to periplasm) | L-Aspartate [extracellular space] <-> L-Aspartate [periplasm] | several | - | - | -
BUTSO3tex: Butanesulfonate transport via diffusion (extracellular to periplasm) | Butanesulfonate [extracellular space] <-> Butanesulfonate [periplasm] | several | - | AXE82_RS08360 | -
BUTtex: Butyrate transport via diffusion (extracellular to periplasm) | Butyrate (n-C4:0) [extracellular space] <-> Butyrate (n-C4:0) [periplasm] | several | - | AXE82_RS08360 | -
CA2tex: Calcium (Ca+2) transport via diffusion (extracellular to periplasm) | Calcium [extracellular space] <-> Calcium [periplasm] | several | 3.6.3.8 | AXE82_RS08360 | -
CD2tex: Cadmium (Cd+2) transport via diffusion (extracellular to periplasm) | Cadmium [extracellular space] <-> Cadmium [periplasm] | several | - | AXE82_RS08360 | -
CHLtex: Choline transport via diffusion (extracellular to periplasm) | Choline [extracellular space] <-> Choline [periplasm] | several | - | - | -
CLtex: Chloride (Cl-1) transport via diffusion (extracellular to periplasm) | Chloride [extracellular space] <-> Chloride [periplasm] | several | - | AXE82_RS08360 | -
CO2tex: CO2 transport via diffusion (extracellular to periplasm) | CO2 [extracellular space] <-> CO2 [periplasm] | several | - | AXE82_RS08360 | -
COBALT2tex: Cobalt (Co+2) transport via diffusion (extracellular to periplasm) | Co2+ [extracellular space] <-> Co2+ [periplasm] | several | - | AXE82_RS08360 | -
CU2tex: Copper (Cu+2) transport via diffusion (extracellular to periplasm) | Cu2+ [extracellular space] <-> Cu2+ [periplasm] | several | - | AXE82_RS08360 | -
CUtex: Copper (Cu+1) transport via diffusion (extracellular to periplasm) | Cu+ [extracellular space] <-> Cu+ [periplasm] | several | - | AXE82_RS08360 | -
CYTDtex: Cytidine transport via diffusion (extracellular to periplasm) | Cytidine [extracellular space] <-> Cytidine [periplasm] | several | - | - | -
DCAtex: Decanoate transport via diffusion (extracellular to periplasm) | Decanoate (n-C10:0) [extracellular space] <-> Decanoate (n-C10:0) [periplasm] | several | - | - | -
D_LACtex: D-lactate transport via diffusion (extracellular to periplasm) | D-Lactate [extracellular space] <-> D-Lactate [periplasm] | several | - | - | -
ETHSO3tex: Ethanesulfonate transport via diffusion (extracellular to periplasm) | Ethanesulfonate [extracellular space] <-> Ethanesulfonate [periplasm] | several | - | AXE82_RS08360 | -
ETOHtex: Ethanol transport via diffusion (extracellular to periplasm) | Ethanol [extracellular space] <-> Ethanol [periplasm] | several | - | AXE82_RS08360 | -
FE2tex: Iron (II) transport via diffusion (extracellular to periplasm) | Fe2+ [extracellular space] <-> Fe2+ [periplasm] | several | - | AXE82_RS08360 | -
FE3tex: Iron (III) transport via diffusion (extracellular to periplasm) | Fe3+ [extracellular space] <-> Fe3+ [periplasm] | several | - | AXE82_RS08360 | -
FORtex: Formate transport via diffusion (extracellular to periplasm) | Formate [extracellular space] <-> Formate [periplasm] | several | - | AXE82_RS08360 | -
GLCURtex: D-glucuronat transport via diffusion (extracellular to periplasm) | D-Glucuronate [extracellular space] <-> D-Glucuronate [periplasm] | several | - | AXE82_RS08360 | -
GLYCtex: Glycerol transport via diffusion (extracellular to periplasm) | Glycerol [extracellular space] <-> Glycerol [periplasm] | several | - | AXE82_RS08360 | -
H2Otex: H2O transport via diffusion (extracellular to periplasm) | H2O [extracellular space] <-> H2O [periplasm] | several | - | AXE82_RS08360 or AXE82_RS10900 (can also be spontaneous) | -
H2tex: Hydrogen transport via diffusion (extracellular to periplasm) | H2 [extracellular space] <-> H2 [periplasm] | several | - | AXE82_RS08360 | -
Htex: Proton transport via diffusion (extracellular to periplasm) | H+ [extracellular space] <-> H+ [periplasm] | several | - | AXE82_RS08360 | -
HYXNtex: Hypoxanthine transport via diffusion (extracellular to periplasm) | Hypoxanthine [extracellular space] <-> Hypoxanthine [periplasm] | several | - | AXE82_RS08360 | -
ILEtex: L-isoleucine transport via diffusion (extracellular to periplasm) | L-Isoleucine [extracellular space] <-> L-Isoleucine [periplasm] | several | - | AXE82_RS08360 | -
ISETACtex: Isethionate transport via diffusion (extracellular to periplasm) | Isethionic acid [extracellular space] <-> Isethionic acid [periplasm] | several | - | AXE82_RS08360 | -
Ktex: Potassium transport via diffusion (extracellular to periplasm) | Potassium [extracellular space] <-> Potassium [periplasm] | several | - | AXE82_RS08360 | -
LALALGLUtex: L-alanyl-L-glutamate transport via diffusion (extracellular to periplasm) | L-alanine-L-glutamate [extracellular space] <-> L-alanine-L-glutamate [periplasm] | several | - | - | -
LEUtex: L-leucine transport via diffusion (extracellular to periplasm) | L-Leucine [extracellular space] <-> L-Leucine [periplasm] | several | - | AXE82_RS08360 | -
L_LACtex: L-lactate transport via diffusion (extracellular to periplasm) | L-Lactate [extracellular space] <-> L-Lactate [periplasm] | several | - | - | -
LYStex: L-lysine transport via diffusion (extracellular to periplasm) | L-Lysine [extracellular space] <-> L-Lysine [periplasm] | several | - | AXE82_RS08360 | -
MEOHtex: Methanol transport via diffusion (extracellular to periplasm) | Methanol [extracellular space] <-> Methanol [periplasm] | several | - | AXE82_RS08360 | -
MG2tex: Magnesium (Mg+2) transport via diffusion (extracellular to periplasm) | Magnesium [extracellular space] <-> Magnesium [periplasm] | several | - | AXE82_RS08360 | -
MNtex: Manganese (Mn+2) transport via diffusion (extracellular to periplasm) | Mn2+ [extracellular space] <-> Mn2+ [periplasm] | several | - | AXE82_RS08360 | -
MOBDtex: Molybdate transport via diffusion (extracellular to periplasm) | Molybdate [extracellular space] <-> Molybdate [periplasm] | several | - | AXE82_RS08360 | -
MSO3tex: Methanesulfonate transport via diffusion (extracellular to periplasm) | Methanesulfonate [extracellular space] <-> Methanesulfonate [periplasm] | several | - | AXE82_RS08360 | -
NAtex: Sodium transport via diffusion (extracellular to periplasm) | Sodium [extracellular space] <-> Sodium [periplasm] | several | - | AXE82_RS08360 | -
NH4tex: Ammonia transport via diffusion (extracellular to periplasm) | Ammonium [extracellular space] <-> Ammonium [periplasm] | several | - | AXE82_RS08360 (can also be spontaneous) | -
NI2tex: Nickel transport via diffusion (extracellular to periplasm) | Nickel [extracellular space] <-> Nickel [periplasm] | several | - | AXE82_RS08360 | -
NO2tex: Nitrite transport via diffusion (extracellular to periplasm) | Nitrite [extracellular space] <-> Nitrite [periplasm] | several | - | AXE82_RS08360 | -
NO3tex: Nitrate transport via diffusion (extracellular to periplasm) | Nitrate [extracellular space] <-> Nitrate [periplasm] | several | - | AXE82_RS08360 | -
OCTAtex: Octanoate transport via diffusion (extracellular to periplasm) | Octanoate (n-C8:0) [extracellular space] <-> Octanoate (n-C8:0) [periplasm] | several | - | - | -
PItex: Phosphate transport via diffusion (extracellular to periplasm) | Phosphate [extracellular space] <-> Phosphate [periplasm] | several | - | AXE82_RS08360 | -
PPAtex: Propionate transport via diffusion | Propionate (n-C3:0) [extracellular space] <-> Propionate (n-C3:0) [periplasm] | several | - | AXE82_RS08360 | -
PROGLYtex: L-Prolinylglycine transport via diffusion (extracellular to periplasm) | L-Prolinylglycine [extracellular space] <-> L-Prolinylglycine [periplasm] | several | - | - | -
PTRCtex: Putrescine transport via diffusion (extracellular to periplasm) | Putrescine [extracellular space] <-> Putrescine [periplasm] | several | - | - | -
PYRtex: Pyruvate transport via diffusion (extracellular to periplasm) | Pyruvate [extracellular space] <-> Pyruvate [periplasm] | several | - | AXE82_RS08360 | -
SERtex: L-serine transport via diffusion (extracellular to periplasm) | L-Serine [extracellular space] <-> L-Serine [periplasm] | several | - | - | -
SO3tex: Sulfite transport via diffusion (extracellular to periplasm) | Sulfite [extracellular space] <-> Sulfite [periplasm] | several | - | AXE82_RS08360 | -
SO4tex: Sulfate transport via diffusion (extracellular to periplasm) | Sulfate [extracellular space] <-> Sulfate [periplasm] | several | - | AXE82_RS08360 | -
SULFACtex: Sulfoaceate transport via diffusion (extracellular to periplasm) | Sulfoacetate [extracellular space] <-> Sulfoacetate [periplasm] | several | - | AXE82_RS08360 | -
TAURtex: Taurine transport via diffusion (extracellular to periplasm) | Taurine [extracellular space] <-> Taurine [periplasm] | several | - | AXE82_RS08360 | -
THRtex: L-threonine transport via diffusion (extracellular to periplasm) | L-Threonine [extracellular space] <-> L-Threonine [periplasm] | several | - | - | -
TSULtex: Thiosulfate transport via diffusion (extracellular to periplasm) | Thiosulfate [extracellular space] <-> Thiosulfate [periplasm] | several | - | AXE82_RS08360 | -
URAtex: Uracil transport via diffusion (extracellular to periplasm) | Uracil [extracellular space] <-> Uracil [periplasm] | several | - | - | -
VALtex: L-valine transport via diffusion (extracellular to periplasm) | L-Valine [extracellular space] <-> L-Valine [periplasm] | several | - | AXE82_RS08360 | -
Zn2tex: Zinc (Zn+2) transport via diffusion (extracellular to periplasm) | Zinc [extracellular space] <-> Zinc [periplasm] | several | - | AXE82_RS08360 | -

Genes: AXE82_RS08360, AXE82_RS10900